L-homocysteine biosynthesis in Aquimixticola soesokkakensis

Class: Amino-acid biosynthesis. Proteins placed by automatic annotation (unreviewed entries).

Sub-pathway: L-homocysteine from S-adenosyl-L-homocysteine
Step 1 of 1: adenosylhomocysteinase (EC 3.13.2.1). Genes: ahcY (AQS8620_00137, A0A1Y5R9C1)
  S-adenosyl-L-homocysteine + H2O = L-homocysteine + adenosine [RHEA:21708]
